Protein lipoylation via exogenous pathway in Anas platyrhynchos

Class: Protein modification. Proteins placed by automatic annotation (unreviewed entries).

Sub-pathway: protein N(6)-(lipoyl)lysine from lipoate
Step 2 of 2: lipoyl amidotransferase (EC 2.3.1.200). Genes: Anapl_01154 (R0LJJ0)
  N(6)-[(R)-lipoyl]-L-lysyl-[glycine-cleavage complex H protein] + L-lysyl-[lipoyl-carrier protein] = L-lysyl-[glycine-cleavage complex H protein] + N(6)-[(R)-lipoyl]-L-lysyl-[lipoyl-carrier protein] [RHEA:16413]
  (R)-lipoyl-5'-AMP + L-lysyl-[lipoyl-carrier protein] = N(6)-[(R)-lipoyl]-L-lysyl-[lipoyl-carrier protein] + AMP + 2 H(+) [RHEA:20473]
